L-tyrosine biosynthesis in Labedella phragmitis

Class: Amino-acid biosynthesis. Proteins placed by automatic annotation (unreviewed entries).

Sub-pathway: (4-hydroxyphenyl)pyruvate from prephenate (NAD(+) route)
Step 1 of 1: prephenate dehydrogenase (EC 1.3.1.12). Genes: ELQ90_03815 (A0A444PZ42)
  prephenate + NAD(+) = 3-(4-hydroxyphenyl)pyruvate + CO2 + NADH [RHEA:13869]
